RNA biosynthesis > RNA polymerase II-dependent transcription > transcription co-activation > MEDIATOR complex > regulatory kinase module > component MED13
Medicago truncatula, MapMan bin assignment (PLAZA 5.0)

Identifier: 15.3.4.4.4.2
Parent bin: RNA biosynthesis > RNA polymerase II-dependent transcription > transcription co-activation > MEDIATOR complex > regulatory kinase module

Genes assigned to this bin (1):
- Medtr3g083500
